Menaquinone biosynthesis in Pseudonocardia bannensis

Class: Quinol/quinone metabolism. Proteins placed by automatic annotation (unreviewed entries).

Sub-pathway: menaquinol from 1,4-dihydroxy-2-naphthoate
Step 1 of 2: 1,4-dihydroxy-2-naphthoate polyprenyltransferase (EC 2.5.1.74). Genes: menA (HF519_26420, A0A848DRI4)
  an all-trans-polyprenyl diphosphate + 1,4-dihydroxy-2-naphthoate + H(+) = a 2-demethylmenaquinol + CO2 + diphosphate [RHEA:26478]
Step 2 of 2: demethylmenaquinone methyltransferase (EC 2.1.1.163). Genes: menG (HF519_15595, A0A848DJS3)
  a 2-demethylmenaquinol + S-adenosyl-L-methionine = a menaquinol + S-adenosyl-L-homocysteine + H(+) [RHEA:42640]

Not placed at a step:
Member: o-succinylbenzoate synthase (EC 4.2.1.113). Genes: menC (HF519_00790, A0A848DC90)
  (1R,6R)-6-hydroxy-2-succinyl-cyclohexa-2,4-diene-1-carboxylate = 2-succinylbenzoate + H2O [RHEA:10196]
Member: 2-succinyl-5-enolpyruvyl-6-hydroxy-3-cyclohexene-1-carboxylic-acid synthase (EC 2.2.1.9). Genes: menD (HF519_15655, A0A848DJV9)
  isochorismate + 2-oxoglutarate + H(+) = 5-enolpyruvoyl-6-hydroxy-2-succinyl-cyclohex-3-ene-1-carboxylate + CO2 [RHEA:25593]
Member: 1,4-dihydroxy-2-naphthoyl-CoA synthase (EC 4.1.3.36). Genes: menB (HF519_26405, A0A848DR93)
  2-succinylbenzoyl-CoA + H(+) = 1,4-dihydroxy-2-naphthoyl-CoA + H2O [RHEA:26562]
Other members. Genes: menC (HF519_01195, A0A848DC34), HF519_04800 (A0A848DEA3)
